1851429.3 (emmamglass/ProbioticsAndWomensHealth): Valine, leucine and isoleucine biosynthesis
Organism: Christensenella intestinihominis
17 reactions and 12 genes.
The model file names no subsystems; reactions are grouped by the subsystem or pathway that their identifiers have in BiGG, VMH, KEGG or MetaCyc, so a group may be only a fragment of its pathway.
The model names genes by KEGG entries, such as lrn:CMV25_06685. These are probably homologs, not this organism's own genes.

- L-Valine + Pyruvate ⇌ L-Alanine + 3-Methyl-2-oxobutanoate in the cytosol. Valine--Pyruvate Aminotransferase (EC 2.6.1.66), encoded by lrn:CMV25_06685.
- H2O + Acetyl-CoA + 3-Methyl-2-oxobutanoate → CoA + H+ + 2-Isopropylmalate in the cytosol. 2-Isopropylmalate Synthase (EC 2.3.3.13, 4.1.3.12), encoded by cmiu:B1H56_08515 or cmiu:B1H56_08510 or puf:UFO1_2312.
- 2-Isopropylmalate ⇌ 2-Isopropylmaleate + H2O in the cytosol. Isopropylmalate Isomerase (EC 4.2.1.33), encoded by cmiu:B1H56_08505 or cmiu:B1H56_08500.
- 3-Isopropylmalate ⇌ H2O + 2-Isopropylmaleate in the cytosol. Isopropylmalate Isomerase (EC 4.2.1.33), encoded by cmiu:B1H56_08505 or cmiu:B1H56_08500.
- D-Citramalate ⇌ H2O + Citraconate in the cytosol. (R)-2-Methylmalate Hydro-Lyase (EC 4.2.1.35), encoded by cmiu:B1H56_08505 or cmiu:B1H56_08500.
- Citraconate + H2O ⇌ D-erythro-3-Methylmalate in the cytosol. 2-methylmaleate hydratase, encoded by cmiu:B1H56_08505 or cmiu:B1H56_08500.
- NAD + D-erythro-3-Methylmalate → NADH + CO2 + 2-Oxobutyrate in the cytosol. (2R,3S)-3-methylmalate:NAD+ oxidoreductase (EC 1.1.1.85), encoded by cmiu:B1H56_00770.
- Pyruvate + H+ + 2-Oxobutyrate ⇌ CO2 + 2-Aceto-2-hydroxybutanoate in the cytosol. Acetolactate Synthase (EC 2.2.1.6), encoded by tar:TALC_00097 or cmiu:B1H56_08535 or cmiu:B1H56_08530.
- 2-Aceto-2-hydroxybutanoate ⇌ (R)-3-Hydroxy-3-methyl-2-oxopentanoate in the cytosol. (S)-2-Aceto-2-hydroxybutanoate:NADP+ oxidoreductase (isomerizing) (EC 1.1.1.86, 5.4.99.3), encoded by cmiu:B1H56_08525.
- 2,3-Dihydroxy-3-methylvalerate + NADP ⇌ NADPH + H+ + (R)-3-Hydroxy-3-methyl-2-oxopentanoate in the cytosol. (R)-2,3-Dihydroxy-3-methylpentanoate:NADP+ oxidoreductase (EC 1.1.1.86), encoded by cmiu:B1H56_08525.
- 2 Pyruvate + H+ → CO2 + (2S)-2-hydroxy-2-methyl-3-oxobutanoate in the cytosol. (S)-2-acetolactate pyruvate-lyase (carboxylating) (EC 2.2.1.6, 4.1.3.18), encoded by tar:TALC_00097 or cmiu:B1H56_08535 or cmiu:B1H56_08530.
- NADPH + H+ + (2S)-2-hydroxy-2-methyl-3-oxobutanoate ⇌ (2R)-2,3-dihydroxy-3-methylbutanoate + NADP in the cytosol. (R)-2,3-Dihydroxy-3-methylbutanoate:NADP+ oxidoreductase (isomerizing) (EC 1.1.1.86), encoded by cmiu:B1H56_08525.
- (2R)-2,3-dihydroxy-3-methylbutanoate → H2O + 3-Methyl-2-oxobutanoate in the cytosol. (R)-2,3-Dihydroxy-3-methylbutanoate hydro-lyase (EC 4.2.1.9), encoded by cmiu:B1H56_08520.
- (2S)-2-hydroxy-2-methyl-3-oxobutanoate ⇌ 2-Oxo-3-hydroxyisovalerate in the cytosol. (S)-2-Acetolactate methylmutase (EC 1.1.1.86, 5.4.99.3), encoded by cmiu:B1H56_08525.
- NADP + 2,3-Dihydroxy-isovalerate ⇌ NADPH + H+ + 2-Oxo-3-hydroxyisovalerate in the cytosol. (R)-2,3-Dihydroxy-3-methylbutanoate:NADP+ oxidoreductase (EC 1.1.1.86), encoded by cmiu:B1H56_08525.
- 2,3-Dihydroxy-3-methylvalerate → H2O + 3MOP in the cytosol. Dihydroxy-Acid Dehydratase (EC 4.2.1.9), encoded by cmiu:B1H56_08520.
- NAD + 3-Isopropylmalate ⇌ 2-isopropyl-3-oxosuccinate + NADH + H+ in the cytosol. (2R,3S)-3-isopropylmalate:NAD+ oxidoreductase (EC 1.1.1.85), encoded by cmiu:B1H56_00770.

Genes: lrn:CMV25_06685, cmiu:B1H56_08505, cmiu:B1H56_08500, cmiu:B1H56_08515, cmiu:B1H56_08510, puf:UFO1_2312, tar:TALC_00097, cmiu:B1H56_08535, cmiu:B1H56_08530, cmiu:B1H56_08525, cmiu:B1H56_08520, cmiu:B1H56_00770